# Aminobenzoate degradation - Thermoanaerobacterium saccharolyticum
KEGG pathway tsh00627
Organism: Thermoanaerobacterium saccharolyticum (Prokaryotes > Bacteria > Clostridia > Thermoanaerobacterium)
Derived from the reference map by orthology, which does not show that the pathway is active here.
Class: Metabolism > Xenobiotics biodegradation and metabolism

[Reactions]
  Benzoyl phosphate => Benzoate. Benzoyl phosphate + H2O <=> Benzoate + Orthophosphate (R01421, EC 3.6.1.7). Catalysed by acylphosphatase: Tsac_2489.
  Benzamide => Benzoate. Benzamide + H2O <=> Benzoate + Ammonia (R05590, EC 3.5.1.4). Catalysed by amidase: Tsac_2260.
